KBase model GCF_000299115.1: Vitamin B6 metabolism
Organism: alpha proteobacterium HIMB59
11 reactions and 7 genes.
The model file names no subsystems; reactions are grouped by the subsystem or pathway that their identifiers have in BiGG, VMH, KEGG or MetaCyc, so a group may be only a fragment of its pathway.

reaction | equation | compartment | EC | gene rule | PMID
rxn04070_c0: pyridoxine 5'-phosphate synthase | 1-deoxy-D-xylulose5-phosphate + 3-Amino-2-oxopropyl phosphate -> 2 H2O + Phosphate + H+ + Pyridoxine phosphate | cytosol | 2.6.99.2 | HIMB59_RS07005 | -
rxn01396_c0: ATP:pyridoxine 5'-phosphotransferase | ATP + Pyridoxol <-> ADP + H+ + Pyridoxine phosphate | cytosol | 2.7.1.-, 2.7.1.35 | HIMB59_RS01405 | -
rxn00209_c0: Pyridoxine 5-phosphate:oxygen oxidoreductase (deaminating) | O2 + Pyridoxine phosphate -> Pyridoxal phosphate + H2O2 | cytosol | 1.4.3.5 | HIMB59_RS04830 | -
rxn00124_c0: ATP:pyridoxal 5'-phosphotransferase | ATP + Pyridoxal <-> ADP + Pyridoxal phosphate + H+ | cytosol | 2.7.1.35 | HIMB59_RS01405 | -
rxn01331_c0: D-erythrose 4-phosphate:NAD+ oxidoreductase | H2O + NAD + D-Erythrose4-phosphate -> NADH + 2 H+ + 4-Phosphoerythronate | cytosol | 1.2.1.72 | HIMB59_RS00240 | -
rxn03951_c0: NAD-dependent threonine 4-phosphate dehydrogenase | NAD + 4-(Phosphonooxy)-threonine <-> NADH + H+ + 2-Amino-3-oxo-4-phosphonooxybutyrate | cytosol | 1.1.1.262 | HIMB59_RS07125 | -
rxn03446_c0: O-Phospho-4-hydroxy-L-threonine phospho-lyase (adding water) | H2O + 4-(Phosphonooxy)-threonine -> Phosphate + 4-Hydroxy-L-threonine | cytosol | 4.2.3.1 | HIMB59_RS03750 | -
rxn01807_c0: ATP:pyridoxal 5'-phosphotransferase | ATP + PM <-> ADP + H+ + Pyridoxamine phosphate | cytosol | 2.7.1.35 | HIMB59_RS01405 | -
rxn00208_c0: Pyridoxamine-5'-phosphate:oxygen oxidoreductase (deaminating) | H2O + O2 + Pyridoxamine phosphate -> NH3 + Pyridoxal phosphate + H2O2 | cytosol | 1.4.3.5 | HIMB59_RS04830 | -
rxn03445_c0: O-Phospho-4-hydroxy-L-threonine:2-oxoglutarate aminotransferase | 2-Oxoglutarate + 4-(Phosphonooxy)-threonine <-> L-Glutamate + 2-Oxo-3-hydroxy-4-phosphobutanoate | cytosol | 2.6.1.52 | HIMB59_RS05975 | -
rxn05144_c0: Pyridoxal 5-phosphate synthase | L-Glutamine + Glyceraldehyde3-phosphate + D-Ribulose5-phosphate -> 3 H2O + Phosphate + Pyridoxal phosphate + L-Glutamate + H+ | cytosol | - | - | -

Genes: HIMB59_RS07005, HIMB59_RS00240, HIMB59_RS04830, HIMB59_RS07125, HIMB59_RS01405, HIMB59_RS03750, HIMB59_RS05975